# Biosynthesis of vancomycin group antibiotics - Vogesella sp. XCS3
KEGG pathway vox01055
Organism: Vogesella sp. XCS3 (Prokaryotes > Bacteria > Betaproteobacteria > Vogesella)
Derived from the reference map by orthology, which does not show that the pathway is active here.
Only part of this genome's gene assignments is listed here.
Class: Metabolism > Metabolism of terpenoids and polyketides

[Reactions]
dTDP-glucose => dTDP-4-oxo-6-deoxy-D-glucose. dTDP-glucose <=> dTDP-4-oxo-6-deoxy-D-glucose + H2O (R06513, EC 4.2.1.46). Catalysed by dTDP-glucose 4,6-dehydratase: rfbB (LCH97_11685).
